Organism: Citrullus lanatus

Inferred computationally, by protein orthology, from the curated rice pathway; names of forms and residue numbers follow that pathway's proteins.

Steps in order:

(1) GA12+O2+alpha-ketoglutarate->GA15+CO2+succinate
Reaction: GA12 + O2 + 2OG → GA15 + CO2 + SUCCA
Takes place in: cytosol
Where:
  GA12 = gibberellin A12
  2OG = 2-oxoglutarate(2-)
  GA15 = gibberellin A15 (diacid form)
  SUCCA = succinate(2-)
Followed by: step 2

(2) GA15+alpha-ketoglutarate+O2->GA24+succinate+CO2+H2O
Reaction: GA15 + 2OG + O2 → GA24 + SUCCA + CO2 + H2O
Takes place in: cytosol
Catalysed by: Cla016792, 2-oxoglutarate-dependent dioxygenase activity (EC 1.14.11)
Where:
  GA24 = gibberellin A24
Followed by: step 4, step 3

(3) GA24+O2+alpha-ketoglutarate->GA9+CO2+succinate
Reaction: GA24 + O2 + 2OG → GA9 + CO2 + SUCCA
Takes place in: cytosol
Where:
  GA9 = gibberellin A9

(4) GA24+O2+alpha-ketoglutarate->GA25+CO2+succinate
Reaction: GA24 + O2 + 2OG → GA25 + CO2 + SUCCA
Takes place in: cytosol
Where:
  GA25 = gibberellin A25

Participating genes (1): Cla016792

Name of the pathway: Gibberellin biosynthesis I (non C-3, non C-13 hydroxylation)
Plant Reactome R-CLA-1119625; GO: gibberellin biosynthetic process (GO:0009686)

Parent pathway: Hormone signaling, transport, and metabolism